Pathway: One carbon pool by folate - Methylomonas denitrificans
KEGG pathway mdn00670
Organism: Methylomonas denitrificans (Prokaryotes > Bacteria > other Gammaproteobacteria > Methylomonas)
Genes are placed on KEGG's reference pathway by orthology. The organism may not use every step.
Class: Metabolism > Metabolism of cofactors and vitamins

C1-unit interconversion, prokaryotes (module M00140, complete in this genome)
(1) Tetrahydrofolate <=> 5,10-Methylenetetrahydrofolate. 5,10-Methylenetetrahydrofolate + Glycine + H2O <=> Tetrahydrofolate + L-Serine (R00945, EC 2.1.2.1). Catalysed by glycine hydroxymethyltransferase: glyA (JT25_018040).
(2) 5,10-Methylenetetrahydrofolate <=> 5,10-Methenyltetrahydrofolate. 5,10-Methylenetetrahydrofolate + NADP+ <=> 5,10-Methenyltetrahydrofolate + NADPH (R01220, EC 1.5.1.5). Catalysed by methylenetetrahydrofolate/methylenetetrahydromethanopterin dehydrogenase (NADP+): JT25_018050.
(3) 5,10-Methenyltetrahydrofolate <=> 10-Formyltetrahydrofolate. 5,10-Methenyltetrahydrofolate + H2O <=> 10-Formyltetrahydrofolate + H+ (R01655, EC 3.5.4.9). Catalysed by methenyltetrahydrofolate cyclohydrolase: JT25_004965.
(4) 10-Formyltetrahydrofolate <=> Tetrahydrofolate. Tetrahydrofolate + Formate + ATP <=> ADP + Orthophosphate + 10-Formyltetrahydrofolate (R00943, EC 6.3.4.3). Catalysed by formate--tetrahydrofolate ligase: JT25_018725.

Methionine degradation (module M00035, partly present)
(1) L-Methionine => S-Adenosyl-L-methionine. Orthophosphate + Diphosphate + S-Adenosyl-L-methionine <=> ATP + L-Methionine + H2O (R00177, EC 2.5.1.6). Catalysed by S-adenosylmethionine synthetase: JT25_013015.
(2) S-Adenosyl-L-methionine => S-Adenosyl-L-homocysteine. S-Adenosyl-L-methionine + DNA cytosine <=> S-Adenosyl-L-homocysteine + 5-Methylcytosine in DNA (R04858, EC 2.1.1.37). Catalysed by DNA (cytosine-5)-methyltransferase 1: JT25_010565.
(3) S-Adenosyl-L-homocysteine => L-Homocysteine. S-Adenosyl-L-homocysteine + H2O <=> Adenosine + L-Homocysteine (R00192, EC 3.13.2.1). Catalysed by adenosylhomocysteinase: JT25_013020.
(4) L-Serine + L-Homocysteine => L-Cystathionine. Reaction R01290. No gene is listed for this step.

Further reactions
- 5-Methyltetrahydrofolate <=> Tetrahydrofolate. 5-Methyltetrahydrofolate + L-Homocysteine <=> Tetrahydrofolate + L-Methionine (R00946, EC 2.1.1.13). Catalysed by 5-methyltetrahydrofolate--homocysteine methyltransferase: JT25_010155.
- Tetrahydrofolate <=> 5,10-Methylenetetrahydrofolate. [Protein]-S8-aminomethyldihydrolipoyllysine + Tetrahydrofolate <=> Dihydrolipoylprotein + 5,10-Methylenetetrahydrofolate + Ammonia (R04125, EC 2.1.2.10). Catalysed by glycine cleavage system T protein (aminomethyltransferase): gcvT (JT25_006070).
- 5,10-Methylenetetrahydrofolate <=> Dihydrofolate. dUMP + 5,10-Methylenetetrahydrofolate <=> Dihydrofolate + dTMP (R02101, EC 2.1.1.45). Catalysed by thymidylate synthase: JT25_008720.
- Dihydrofolate <=> Tetrahydrofolate. Tetrahydrofolate + NAD+ <=> Dihydrofolate + NADH + H+ (R00936, EC 1.5.1.3). Catalysed by dihydrofolate reductase: JT25_010000.
- Dihydrofolate <=> Tetrahydrofolate. Tetrahydrofolate + NADP+ <=> Dihydrofolate + NADPH + H+ (R00939, EC 1.5.1.3). Catalysed by dihydrofolate reductase: JT25_010000.
- 5,10-Methenyltetrahydrofolate => Folinic acid. Folinic acid <=> 5,10-Methenyltetrahydrofolate + H2O (R02300, EC 2.1.2.10). Catalysed by glycine cleavage system T protein (aminomethyltransferase): gcvT.
- Folinic acid => 5,10-Methenyltetrahydrofolate. ATP + Folinic acid + H+ <=> ADP + Orthophosphate + 5,10-Methenyltetrahydrofolate (R02301, EC 6.3.3.2). Catalysed by 5-formyltetrahydrofolate cyclo-ligase: JT25_017040.
- 10-Formyltetrahydrofolate <=> Tetrahydrofolate. 10-Formyltetrahydrofolate + 1-(5'-Phosphoribosyl)-5-amino-4-imidazolecarboxamide <=> Tetrahydrofolate + 1-(5'-Phosphoribosyl)-5-formamido-4-imidazolecarboxamide (R04560, EC 2.1.2.3). Catalysed by phosphoribosylaminoimidazolecarboxamide formyltransferase / IMP cyclohydrolase: purH (JT25_005070).
- Folate => Tetrahydrofolate. Tetrahydrofolate + 2 NAD+ <=> Folate + 2 NADH + 2 H+ (R00937, EC 1.5.1.3). Catalysed by dihydrofolate reductase: JT25_010000.
- Folate => Tetrahydrofolate. Tetrahydrofolate + 2 NADP+ <=> Folate + 2 NADPH + 2 H+ (R00940, EC 1.5.1.3). Catalysed by dihydrofolate reductase: JT25_010000.
- Folate <=> Dihydrofolate. Dihydrofolate + NAD+ <=> Folate + NADH + H+ (R02235, EC 1.5.1.3). Catalysed by dihydrofolate reductase: JT25_010000.
- Folate <=> Dihydrofolate. Dihydrofolate + NADP+ <=> Folate + NADPH + H+ (R02236, EC 1.5.1.3). Catalysed by dihydrofolate reductase: JT25_010000.

Other genes on the map
- JT25_006065: glycine dehydrogenase (aminomethyl-transferring) [K00281; EC 1.4.4.2]
- JT25_009160: dihydrolipoamide dehydrogenase [K00382; EC 1.8.1.4]
- JT25_006715: glycine cleavage system protein H [K02437]

Modules complete in this genome
- Tetrahydrofolate biosynthesis, GTP => THF (M00126)
- C1-unit interconversion, prokaryotes (M00140)
- Glycine cleavage system (M00621)
